One subsystem of EMBL GEMs Kosmotoga arenicorallina S304, a genome-scale metabolic model of Kosmotoga arenicorallina S304: 5 reactions and 4 genes.
The model file names no subsystems; reactions are grouped by the subsystem or pathway that their identifiers have in BiGG, VMH, KEGG or MetaCyc, so a group may be only a fragment of its pathway.

1. Nicotinamide ribonucleotide phosphohydrolase, EC 3.1.3.5
   H2O + NMN => Phosphate + N Ribosylnicotinamide C11H15N2O5  (cytosol)
   Genes: WP_068346689.1 or WP_068346738.1

2. Purine nucleoside phosphorylase, EC 2.4.2.1
   Phosphate + N Ribosylnicotinamide C11H15N2O5 <=> H+ + Nicotinamide + Alpha-D-Ribose 1-phosphate  (cytosol)
   Genes: WP_068345358.1 or WP_068346503.1

3. Nucleotide phosphatase, EC 2.4.2.1
   H+ + Nicotinate + Alpha-D-Ribose 1-phosphate => Phosphate + Nicotinate D-ribonucleoside  (cytosol)
   Genes: WP_068345358.1 or WP_068346503.1

4. Nicotinate D-ribonucleotide synthase (ATP), EC 2.7.1.173
   ATP + Nicotinate D-ribonucleoside => ADP + H+ + Nicotinate D-ribonucleotide  (cytosol)

5. 5'-nucleotidase, EC 3.1.3.5
   H2O + Nicotinate D-ribonucleotide => Phosphate + Nicotinate D-ribonucleoside  (cytosol)
   Genes: WP_068346689.1 or WP_068346738.1

Genes: WP_068346689.1, WP_068346738.1, WP_068345358.1, WP_068346503.1

Subsystem: NAD Metabolism